Organism: Paracoccus liaowanqingii. Proteins placed by automatic annotation (unreviewed entries).

Sub-pathway: AMP from IMP
Step 1 of 2: adenylosuccinate synthase (EC 6.3.4.4). Genes: purA (E4L95_16385, A0A4Z1BXB6)
  IMP + L-aspartate + GTP = N(6)-(1,2-dicarboxyethyl)-AMP + GDP + phosphate + 2 H(+) [RHEA:15753]
Step 2 of 2: adenylosuccinate lyase (EC 4.3.2.2). Genes: E4L95_11590 (A0A4Z1CGW1)
  (2S)-2-[5-amino-1-(5-phospho-beta-D-ribosyl)imidazole-4-carboxamido]succinate = 5-amino-1-(5-phospho-beta-D-ribosyl)imidazole-4-carboxamide + fumarate [RHEA:23920]
  N(6)-(1,2-dicarboxyethyl)-AMP = fumarate + AMP [RHEA:16853]

Pathway: AMP biosynthesis via de novo pathway (purine metabolism) in Paracoccus liaowanqingii.
